Purine salvage in Candidatus Xiphinematobacter

Genome GCA_016766615.1 (Verrucomicrobiota); 1 of 5 orthologous groups present.

- Apt, Adenine/guanine phosphoribosyltransferases (COG0503; EC 2.4.2.7): JMM75_00495 (QQY07760.1, 177 aa)
  AMP + diphosphate = 5-phospho-alpha-D-ribose 1-diphosphate + adenine
Not found in this genome: DeoD (COG0813), XapA (COG0005), HptA (COG0634), Hpt1 (COG2236)
